A KEGG organism pathway
Organism: Frigoribacterium sp. NBH87 (Prokaryotes > Bacteria > Actinomycetota > Frigoribacterium)
The steps and any description are KEGG's general ones. This genome's genes are matched to them by orthology.

Reaction sequence 1:
(1) D-Galactose <=> alpha-D-Galactose (R10619, EC 5.1.3.3). Catalysed by aldose 1-epimerase: F1C15_06665, F1C15_12785.
(2) alpha-D-Galactose => alpha-D-Galactose 1-phosphate. ATP + alpha-D-Galactose <=> ADP + alpha-D-Galactose 1-phosphate (R01092, EC 2.7.1.6). Catalysed by galactokinase: galK (F1C15_06680).
(3) alpha-D-Galactose 1-phosphate + UDP-glucose <=> UDP-alpha-D-galactose + D-Glucose 1-phosphate. UDP-glucose + alpha-D-Galactose 1-phosphate <=> D-Glucose 1-phosphate + UDP-alpha-D-galactose (R00955, EC 2.7.7.12). Catalysed by UDPglucose--hexose-1-phosphate uridylyltransferase: galT (F1C15_06675).
(4) UDP-alpha-D-galactose <=> UDP-glucose. UDP-glucose <=> UDP-alpha-D-galactose (R00291, EC 5.1.3.2). Catalysed by UDP-glucose 4-epimerase: F1C15_08370, F1C15_11440, F1C15_14175, galE (F1C15_14235).

Further reactions:
* D-Tagatose 6-phosphate <=> D-Tagatose 1,6-bisphosphate. D-Tagatose 6-phosphate + ATP <=> D-Tagatose 1,6-bisphosphate + ADP (R03236, EC 2.7.1.11). Catalysed by ATP-dependent phosphofructokinase / diphosphate-dependent phosphofructokinase: F1C15_08765.
* Lactose => alpha-D-Glucose + D-Galactose. Lactose + H2O <=> alpha-D-Glucose + D-Galactose (R01678, EC 3.2.1.23). Catalysed by beta-galactosidase: F1C15_02770.
* alpha-D-Glucose <=> alpha-D-Glucose 6-phosphate. ATP + alpha-D-Glucose <=> ADP + alpha-D-Glucose 6-phosphate (R01786, EC 2.7.1.2). Catalysed by glucokinase: F1C15_06450; glucokinase: F1C15_02565.
* Galactan => D-Galactose. Galactan + H2O <=> D-Galactose + Galactan (R01105, EC 3.2.1.23). Catalysed by beta-galactosidase: F1C15_02770; beta-galactosidase: F1C15_05075, F1C15_01120.
* alpha-D-Galactosyl-(1->3)-1D-myo-inositol <=> D-Galactose + myo-Inositol. alpha-D-Galactosyl-(1->3)-1D-myo-inositol + H2O <=> myo-Inositol + D-Galactose (R01194, EC 3.2.1.22). Catalysed by alpha-galactosidase: F1C15_10860.
* Raffinose => Sucrose. Raffinose + H2O <=> D-Galactose + Sucrose (R01103, EC 3.2.1.22). Catalysed by alpha-galactosidase: F1C15_10860.
* Sucrose => D-Glucose + D-Fructose. Sucrose + H2O <=> D-Fructose + D-Glucose (R00801, EC 3.2.1.20). Catalysed by alpha-glucosidase: F1C15_12695, F1C15_13375.
* Melibiose => D-Galactose + D-Glucose. Melibiose + H2O <=> D-Galactose + D-Glucose (R01101, EC 3.2.1.22). Catalysed by alpha-galactosidase: F1C15_10860.
* Stachyose => D-Galactose + Raffinose. Stachyose + H2O <=> Raffinose + D-Galactose (R03634, EC 3.2.1.22). Catalysed by alpha-galactosidase: F1C15_10860.
* D-Gal alpha 1->6D-Gal alpha 1->6D-Glucose => Melibiose + D-Galactose. D-Gal alpha 1->6D-Gal alpha 1->6D-Glucose + H2O <=> D-Galactose + Melibiose (R05549, EC 3.2.1.22). Catalysed by alpha-galactosidase: F1C15_10860.
* D-Glucose 1-phosphate <=> UDP-glucose. UTP + D-Glucose 1-phosphate <=> Diphosphate + UDP-glucose (R00289, EC 2.7.7.9). Catalysed by UTP--glucose-1-phosphate uridylyltransferase: galU (F1C15_05755).
* D-Glucose 1-phosphate <=> alpha-D-Glucose 6-phosphate (R00959, EC 5.4.2.2). Catalysed by phosphoglucomutase: F1C15_11285.
* 3-beta-D-Galactosyl-sn-glycerol <=> Glycerol + D-Galactose. 3-beta-D-Galactosyl-sn-glycerol + H2O <=> D-Galactose + Glycerol (R01104, EC 3.2.1.22). Catalysed by alpha-galactosidase: F1C15_10860.
* Epimelibiose <=> D-Mannose + D-Galactose. Epimelibiose + H2O <=> D-Mannose + D-Galactose (R01329, EC 3.2.1.22). Catalysed by alpha-galactosidase: F1C15_10860.
* Melibiitol <=> D-Sorbitol + D-Galactose. Melibiitol + H2O <=> D-Sorbitol + D-Galactose (R02926, EC 3.2.1.22). Catalysed by alpha-galactosidase: F1C15_10860.

Name of this pathway: Galactose metabolism - Frigoribacterium sp. NBH87
KEGG pathway frn00052
Class: Metabolism > Carbohydrate metabolism

Modules complete in this genome:
* Galactose degradation, Leloir pathway, galactose => alpha-D-glucose-1P (M00632)
* UDP-Gal biosynthesis, Gal => UDP-Gal (M00554)
